Organism: Callipepla squamata. Proteins placed by automatic annotation (unreviewed entries).

Sub-pathway: (S)-allantoin from urate
Step 1 of 3: factor independent urate hydroxylase (EC 1.7.3.3). Genes: ASZ78_012902 (A0A226MJZ3)
  urate + O2 + H2O = 5-hydroxyisourate + H2O2 [RHEA:21368]

Pathway: urate degradation (purine metabolism) in Callipepla squamata.
